Nitrogen metabolism - Cronobacter muytjensii
KEGG pathway cmw00910
Organism: Cronobacter muytjensii (Prokaryotes > Bacteria > Enterobacteria > Cronobacter)
Projected from a reference pathway through KEGG orthologs, so not all of it need apply to this organism.
Class: Metabolism > Energy metabolism

The biological process of the nitrogen cycle is a complex interplay among different microorganisms catalyzing different reactions, where nitrogen is found in various oxidation states ranging from +5 in nitrate to -3 in ammonia. The core nitrogen cycle involves four reduction pathways and two oxidation pathways. Nitrogen fixation is the process of reducing atmospheric molecular nitrogen to ammonia, a biologically useful reduced form incorporated into amino acids and other vital compounds. The ability of fixing atmospheric nitrogen by the nitrogenase enzyme complex is present in restricted prokaryotes (diazotrophs). The other reduction pathways are assimilatory nitrate reduction and dissimilatory nitrate reduction both for conversion to ammonia, and denitrification. Denitrification is a respiration in which nitrate or nitrite is reduced as a terminal electron acceptor under low oxygen or anoxic conditions, producing gaseous nitrogen compounds (N2, NO and N2O) to the atmosphere. The two oxidation pathways are nitrification and anaerobic ammonium oxidation (anammox). Nitrification is the oxidation of ammonia (NH3) with oxygen into nitrite followed by the oxidation of nitrite into nitrate. The first step is performed by ammonia-oxidizing microorganisms (e.g., Nitrosomonas and Nitrosococcus) and the second step by nitrite-oxidizing microorganisms (e.g., Nitrobacter). Anammox is a biochemical process of oxidizing ammonium (NH4+) into dinitrogen gas (N2) using nitrite as an electron acceptor. It occurs in the anammoxosome, a membrane bound compartment inside the cytoplasm, of anammox bacteria (e.g., Planctomycetes).

Assimilatory nitrate reduction, nitrate => ammonia (module M00531, complete in this genome):
1. Nitrate <=> Nitrite. Nitrite + Acceptor + H2O <=> Nitrate + Reduced acceptor (R00798, EC 1.7.99.-). Catalysed by nitrate reductase / nitrite oxidoreductase, alpha subunit: narZ (AFK63_07335); nitrate reductase / nitrite oxidoreductase, beta subunit: narH (AFK63_07340); assimilatory nitrate reductase catalytic subunit: AFK63_07305; nitrate reductase gamma subunit: narI (AFK63_07350).
2. Nitrite => Ammonia. Ammonia + 3 NAD+ + 2 H2O <=> Nitrite + 3 NADH + 3 H+ (R00787, EC 1.7.1.15, 1.7.1.4). Catalysed by nitrite reductase [NAD(P)H]: AFK63_07300; nitrite reductase (NADH) large subunit: AFK63_00215; nitrite reductase (NADH) small subunit: nirD (AFK63_00210). Alternatively: Ammonia + 3 NADP+ + 2 H2O <=> Nitrite + 3 NADPH + 3 H+ (R00789, EC 1.7.1.4). Catalysed by nitrite reductase [NAD(P)H]: AFK63_07300.

Further reactions:
  Nitrate => Nitrite. Nitrate + Hydroquinone <=> Nitrite + Quinone + H2O (R09497, EC 1.7.5.1). Catalysed by nitrate reductase / nitrite oxidoreductase, alpha subunit: narZ; nitrate reductase / nitrite oxidoreductase, beta subunit: narH; nitrate reductase gamma subunit: narI.
  Carbamoyl phosphate => Carbamate. ATP + Carbamate <=> ADP + Carbamoyl phosphate (R01395, EC 2.7.2.2). Catalysed by carbamate kinase: AFK63_15975.
  Ammonia => L-Glutamine. ATP + L-Glutamate + Ammonia <=> ADP + Orthophosphate + L-Glutamine (R00253, EC 6.3.1.2). Catalysed by glutamine synthetase: glnA (AFK63_18710).
  L-Glutamate <=> Ammonia. L-Glutamate + NADP+ + H2O <=> 2-Oxoglutarate + Ammonia + NADPH + H+ (R00248, EC 1.4.1.13). Catalysed by glutamate synthase (NADPH) large chain: gltB (AFK63_16580); glutamate synthase (NADPH) small chain: AFK63_16585.
  L-Glutamine => L-Glutamate. 2 L-Glutamate + NADP+ <=> L-Glutamine + 2-Oxoglutarate + NADPH + H+ (R00114, EC 1.4.1.13). Catalysed by glutamate synthase (NADPH) large chain: gltB; glutamate synthase (NADPH) small chain: AFK63_16585.
  CO2 => HCO3-. HCO3- + H+ <=> CO2 + H2O (R10092, EC 4.2.1.1). Catalysed by carbonic anhydrase: AFK63_14035, AFK63_14780; carbonic anhydrase: AFK63_16770.
  Hydroxylamine => Ammonia. Ammonia + NAD+ + H2O <=> Hydroxylamine + NADH + H+ (R00143, EC 1.7.99.1). Catalysed by hydroxylamine reductase: AFK63_11775.

Other genes on the map:
  AFK63_07330: nitrate/nitrite transporter NarK [K02575]
  AFK63_07285: nitrate/bicarbonate ABC transporter substrate-binding protein [K15576]
  AFK63_07290: nitrate ABC transporter permease [K15577]
  AFK63_07295: nitrate ABC transporter ATP-binding protein [K15578; EC 7.3.2.4]

Modules complete in this genome:
  Assimilatory nitrate reduction, nitrate => ammonia (M00531)
  Dissimilatory nitrate reduction, nitrate => ammonia (M00530)
